AGORA2 Neisseria meningitidis ATCC 13091: Tetrahydrobiopterin metabolism
Organism: Neisseria meningitidis ATCC 13091
3 reactions and 2 genes.
Reactions are grouped by the subsystem they have in other AGORA2 strains.

reaction | equation | compartment | EC | gene rule | PMID
DHPR: 6, 7-Dihydropteridine Reductase | 6,7-dihydrobiopterin + H+ + NADH -> NAD+ + 5,6,7,8-tetrahydrobiopterin | cytoplasm | 1.5.1.34 | HMPREF0602_RS108205 | -
GTPCI: GTP Cyclohydrolase I | GTP + H2O -> 7,8-dihydroneopterin 3-triphosphate(4-) + Formate + H+ | cytoplasm | 3.5.4.16 | HMPREF0602_RS108200 | -
r0398: NADPH:6, 7-Dihydropteridine Oxidoreductase Ec:1.5.1.34 | 6,7-dihydrobiopterin + H+ + NADPH -> NADP+ + 5,6,7,8-tetrahydrobiopterin | cytoplasm | - | HMPREF0602_RS108205 | -